RNA processing > RNA homeostasis > mRNA deadenylation-dependent decay > mRNA deadenylation > CCR4-NOT complex > deadenylase component CCR4
Arabidopsis thaliana, MapMan bin assignment (MapMan store resource 532)

Identifier: 16.4.3.1.2.1
Parent bin: RNA processing > RNA homeostasis > mRNA deadenylation-dependent decay > mRNA deadenylation > CCR4-NOT complex

Genes assigned to this bin (2):
- AT3G58560 (DNAse I-like superfamily protein)
- AT3G58580 (DNAse I-like superfamily protein)
